Peptidoglycan recycling in Pandoraea anapnoica

Class: Cell wall biogenesis. Proteins placed by automatic annotation (unreviewed entries).

Member: anhydro-N-acetylmuramic acid kinase (EC 2.7.1.170). Genes: anmK (PAN31117_03995, A0A5E5AEJ2)
  1,6-anhydro-N-acetyl-beta-muramate + ATP + H2O = N-acetyl-D-muramate 6-phosphate + ADP + H(+) [RHEA:24952]
Member: UDP-N-acetylmuramate L-alanyl-gamma-D-glutamyl-meso-2,6-diaminoheptanedioate ligase (EC 6.3.2.45). Genes: mpl (PAN31117_01207, A0A5E4ZPQ8)
  UDP-N-acetyl-alpha-D-muramate + L-alanyl-gamma-D-glutamyl-meso-2,6-diaminopimelate + ATP = UDP-N-acetyl-alpha-D-muramoyl-L-alanyl-gamma-D-glutamyl-meso-2,6-diaminopimelate + ADP + phosphate + H(+) [RHEA:29563]
Other members. Genes: nagZ (PAN31117_01475, A0A5E4ZTK7)
